A KEGG organism pathway
Organism: Bacillus atrophaeus (Prokaryotes > Bacteria > Bacilli > Bacillus)
Genes are placed on KEGG's reference pathway by orthology. The organism may not use every step.

Reactions
  L-Selenocysteine => L-Alanine + Hydrogen selenide. L-Selenocysteine + Reduced acceptor <=> Hydrogen selenide + L-Alanine + Acceptor (R03599, EC 4.4.1.16). Catalysed by cysteine desulfurase / selenocysteine lyase: BATR1942_14260.
  Selenate => Adenylyl selenate. ATP + Selenate <=> Diphosphate + Adenylyl selenate (R04929, EC 2.7.7.4). Catalysed by sulfate adenylyltransferase: sat (BATR1942_05590), sat (BATR1942_03095).
  L-Selenocysteine => L-Selenocystathionine. O-Phosphorylhomoserine + L-Selenocysteine <=> L-Selenocystathionine + Orthophosphate (R04944, EC 2.5.1.48). Catalysed by cystathionine gamma-synthase: BATR1942_03605.
  L-Selenocystathionine => Selenohomocysteine. L-Selenocystathionine + H2O <=> Selenohomocysteine + Ammonia + Pyruvate (R04941, EC 4.4.1.13). Catalysed by cysteine-S-conjugate beta-lyase: BATR1942_03610; cysteine-S-conjugate beta-lyase: BATR1942_13565.
  Selenohomocysteine => L-Selenomethionine. Selenohomocysteine + 5-Methyltetrahydropteroyltri-L-glutamate <=> L-Selenomethionine + Tetrahydropteroyltri-L-glutamate (R09365, EC 2.1.1.13, 2.1.1.14). Catalysed by 5-methyltetrahydropteroyltriglutamate--homocysteine methyltransferase: BATR1942_04310; methionine synthase / methylenetetrahydrofolate reductase (NADH): BATR1942_03140.
  L-Selenomethionine => Selenomethionyl-tRNA(Met). ATP + L-Selenomethionine + tRNA(Met) <=> AMP + Diphosphate + Selenomethionyl-tRNA(Met) (R04773, EC 6.1.1.10). Catalysed by methionyl-tRNA synthetase: BATR1942_18800.
  L-Selenocysteine => L-Selenocystathionine. O-Succinyl-L-homoserine + L-Selenocysteine <=> L-Selenocystathionine + Succinate (R04946, EC 2.5.1.48). Catalysed by cystathionine gamma-synthase: BATR1942_03605.
  Selenite => Hydrogen selenide. Hydrogen selenide + 3 NADP+ + 3 H2O <=> Selenite + 3 NADPH + 5 H+ (R03596, EC 1.8.1.9). Catalysed by thioredoxin reductase (NADPH): BATR1942_15300.
  Methylselenic acid => Methaneselenol. 2 NADPH + 2 H+ + Methylselenic acid <=> 2 NADP+ + 2 H2O + Methaneselenol (R09372, EC 1.8.1.9). Catalysed by thioredoxin reductase (NADPH): BATR1942_15300.

Name of this pathway: Selenocompound metabolism - Bacillus atrophaeus
KEGG pathway bae00450
Class: Metabolism > Metabolism of other amino acids
